# ABC transporters - Thunnus thynnus (Atlantic bluefin tuna)
KEGG pathway tty02010
Organism: Thunnus thynnus (Atlantic bluefin tuna) (Eukaryotes > Animals > Fishes > other Teleostei)
The steps and any description are KEGG's general ones. This genome's genes are matched to them by orthology.
Class: Environmental Information Processing > Membrane transport

The ATP-binding cassette (ABC) transporters form one of the largest known protein families, and are widespread in bacteria, archaea, and eukaryotes. They couple ATP hydrolysis to active transport of a wide variety of substrates such as ions, sugars, lipids, sterols, peptides, proteins, and drugs. The structure of a prokaryotic ABC transporter usually consists of three components; typically two integral membrane proteins each having six transmembrane segments, two peripheral proteins that bind and hydrolyze ATP, and a periplasmic (or lipoprotein) substrate-binding protein. Many of the genes for the three components form operons as in fact observed in many bacterial and archaeal genomes. On the other hand, in a typical eukaryotic ABC transporter, the membrane spanning protein and the ATP-binding protein are fused, forming a multi-domain protein with the membrane-spanning domain (MSD) and the nucleotide-binding domain (NBD).

Genes
cftr (137183510): cystic fibrosis transmembrane conductance regulator [K05031; EC 5.6.1.6]
abcc8 (137182786): ATP-binding cassette subfamily C (CFTR/MRP) member 8 [K05032]
abcc9 (137176214): ATP-binding cassette subfamily C (CFTR/MRP) member 9 [K05033]
137175098: ATP-binding cassette, subfamily A (ABC1), member 1 [K05641]
137176185: ATP-binding cassette, subfamily A (ABC1), member 1 [K05641]
abca7 (137187607): ATP-binding cassette, subfamily A (ABC1), member 1 [K05641]
abca1b (137188672): ATP-binding cassette, subfamily A (ABC1), member 1 [K05641]
abca3b (137168545): ATP-binding cassette, subfamily A (ABC1), member 3 [K05643]
137173055: ATP-binding cassette, subfamily A (ABC1), member 4 [K05644]
abca12 (137192544): ATP-binding cassette, subfamily A (ABC1), member 12 [K05646]
abca5 (137172347): ATP-binding cassette, subfamily A (ABC1), member 5 [K05648]
tap1 (137190940): ATP-binding cassette, subfamily B (MDR/TAP), member 2 [K05653; EC 7.4.2.14]
tap2t (137171878): ATP-binding cassette, subfamily B (MDR/TAP), member 3 [K05654; EC 7.4.2.14]
tap2a (137198350): ATP-binding cassette, subfamily B (MDR/TAP), member 3 [K05654; EC 7.4.2.14]
abcb8 (137194312): ATP-binding cassette, subfamily B (MDR/TAP), member 8 [K05655]
abcb9 (137191627): (RefSeq) ATP-binding cassette sub-family B member 9 [K05656]
abcb10 (137184429): ATP-binding cassette, subfamily B (MDR/TAP), member 10 [K05657]
abcb4 (137191441): ATP-binding cassette, subfamily B (MDR/TAP), member 1 [K05658; EC 7.6.2.2]
abcb6a (137177273): ATP-binding cassette, subfamily B (MDR/TAP), member 6 [K05661]
abcb6b (137193080): ATP-binding cassette, subfamily B (MDR/TAP), member 6 [K05661]
abcb7 (137189242): ATP-binding cassette, subfamily B (MDR/TAP), member 7 [K05662]
137177066: ATP-binding cassette, subfamily B (MDR/TAP), member 11 [K05664]
abcb11a (137192645): ATP-binding cassette, subfamily B (MDR/TAP), member 11 [K05664]
137171216: ATP-binding cassette, subfamily C (CFTR/MRP), member 1 [K05665; EC 7.6.2.3]
abcc6a (137178738): ATP-binding cassette, subfamily C (CFTR/MRP), member 1 [K05665; EC 7.6.2.3]
abcc1 (137200790): ATP-binding cassette, subfamily C (CFTR/MRP), member 1 [K05665; EC 7.6.2.3]
abcc3 (137172639): ATP-binding cassette, subfamily C (CFTR/MRP), member 3 [K05667]
abcc5 (137186613): ATP-binding cassette, subfamily C (CFTR/MRP), member 5 [K05668]
wu:fb13g09 (137189707): ATP-binding cassette, subfamily C (CFTR/MRP), member 5 [K05668]
abcc12 (137187140): ATP-binding cassette, subfamily C (CFTR/MRP), member 12 [K05672]
abcc10 (137180211): ATP-binding cassette, subfamily C (CFTR/MRP), member 10 [K05674]
abcd1 (137185122): ATP-binding cassette, subfamily D (ALD), member 1 [K05675; EC 7.6.2.4]
137176118: ATP-binding cassette, subfamily D (ALD), member 2 [K05676; EC 7.6.2.4]
abcd3a (137173771): ATP-binding cassette, subfamily D (ALD), member 3 [K05677; EC 7.6.2.4]
abcd4 (137169401): (RefSeq) ATP-binding cassette sub-family D member 4 isoform X1 [K05678; EC 7.6.2.8]
abcg1 (137186636): ATP-binding cassette, subfamily G (WHITE), member 1 [K05679]
137185624: ATP-binding cassette, subfamily G (WHITE), member 4 [K05680]
abcg4a (137195492): ATP-binding cassette, subfamily G (WHITE), member 4 [K05680]
abcg2a (137174195): ATP-binding cassette, subfamily G (WHITE), member 2 [K05681]
abcg2d (137179870): ATP-binding cassette, subfamily G (WHITE), member 2 [K05681]
abcg2b (137180010): ATP-binding cassette, subfamily G (WHITE), member 2 [K05681]
abcg5 (137197243): ATP-binding cassette, subfamily G (WHITE), member 5 (sterolin 1) [K05683]
abcg8 (137197242): ATP-binding cassette, subfamily G (WHITE), member 8 (sterolin 2) [K05684]
